# CTHRC1
Organism: Gallus gallus

Receptors in cell-cell communication lists:
FZD3 (Frizzled-3 (Fragment)): listed by ConnectomeDB2025; inferred from the human pair; PMID 18606138
FZD5: listed by ConnectomeDB2025; inferred from the human pair; PMID 18606138
FZD6 (Frizzled-6 (Fragment)): listed by ConnectomeDB2025; inferred from the human pair; PMID 18606138
ROR2: listed by ConnectomeDB2025; inferred from the human pair; PMID 18606138